Organism: Chlamydomonas reinhardtii
Source: MapMan bin assignment (MapMan 3, JGI v5.5)

Genes assigned to this bin (1):
- CHLRE_07g340250v5 (uncharacterized protein)

MapMan bin: signalling > receptor kinases > leucine rich repeat VIII > type 2;signalling > receptor kinases > wheat LRK10 like;protein > postranslational modification > kinase > receptor like cytoplasmatic kinase VII;protein > postranslational modification > kinase;protein > postranslational modification
Parent bin: signalling > receptor kinases > leucine rich repeat VIII > type 2;signalling > receptor kinases > wheat LRK10 like;protein > postranslational modification > kinase > receptor like cytoplasmatic kinase VII;protein > postranslational modification > kinase;protein
